Pathway: Calcium signaling pathway - Crocodylus porosus (Australian saltwater crocodile)
KEGG pathway cpoo04020
Organism: Crocodylus porosus (Australian saltwater crocodile) (Eukaryotes > Animals > Reptiles > Crocodylia)
Genes are placed on KEGG's reference pathway by orthology. The organism may not use every step.
Class: Environmental Information Processing > Signal transduction

Interactions and regulation (reference wiring, genes placed by orthology)
* Key: -> activation, -| inhibition, => induced expression, =| repressed expression, --- binding, -+- dissociation, ..> indirect effect, -/- lost interaction, ... state change.
* SLC8A3/SLC8A1 is linked to Sodium cation and Calcium cation (relation type not given)
* Calcium cation is linked to PLCD3/PLCD1 and MCU (relation type not given)
* PLCD3/PLCD1 is linked to ITPR1/ITPR2/ITPR3 via D-myo-Inositol 1,4,5-trisphosphate
* PLCD3/PLCD1 is linked to PRKCB via Diacylglycerol
* ITPR1/ITPR2/ITPR3 is linked to Calcium cation (relation type not given)
* PRKCB is linked to Calcium cation (relation type not given)
* CHRM3 group (CHRM3, CHRM5, ADRB1, ADRB2, DRD1, HRH2, HTR4, HTR5A, HTR6, HTR7, ADORA2A, ADORA2B, DRD5, 109322171 [HRH2], 109322378 [HTR7], 109314489 [ADORA2A], 109323851 [DRD5], 109324566 [DRD5]) -> GNAS/GNAL
* GNAS/GNAL -> ADCY1 group (ADCY1, ADCY2, ADCY3, ADCY7, ADCY8, ADCY9)
* ADCY1 group is linked to PRKACB via 3',5'-Cyclic AMP
* ATP2B1/ATP2B4/ATP2B2 is linked to Calcium cation (relation type not given)
* STIM1/STIM2 -> ORAI1/ORAI2
* ORAI1/ORAI2 is linked to Calcium cation (relation type not given)
* SLN -| ATP2A3/ATP2A2
* ATP2A3/ATP2A2 is linked to Calcium cation (relation type not given)
* The complex of VDAC1/VDAC2/VDAC3 + PPIF + SLC25A31 group (SLC25A31, SLC25A6, SLC25A5, 109309797 [SLC25A4S]) is linked to Calcium cation (relation type not given)
* TNNC1/TNNC2 is linked to Calcium cation (relation type not given)
* CACNA1C/CACNA1D/CACNA1S is linked to Calcium cation (relation type not given)
* CACNA1C/CACNA1D/CACNA1S -> RYR2/RYR3
* RYR2/RYR3 is linked to Calcium cation (relation type not given)
* CACNA1B/CACNA1E is linked to Calcium cation (relation type not given)
* CACNA1G/CACNA1H/109315945 [CACNA1I] is linked to Calcium cation (relation type not given)
* CHRNA7 group (CHRNA7, GRIN1, GRIN2A, GRIN2B, GRIN2C, GRIN3A, GRIN3B, P2RX3, P2RX4, P2RX5, P2RX7, 109323690 [CHRNA7]) is linked to Calcium cation (relation type not given)
* HRC --- TRDN/109312156 [TRDN]
* HRC --- ATP2A3/ATP2A2
* PHKG1/PHKB/PHKA2 --- CALML6 group (CALML6, CALM1, CALML4, CALM2, 109315848 [CALM])
* CALML6 group -> MYLK4 group (MYLK4, MYLK, MYLK3, MYLK2); PDE1A/PDE1B/PDE1C; ADCY1/ADCY3/ADCY8
* CALML6 group is linked to Calcium cation (relation type not given)
* CALML6 group --- NOS1/NOS2
* PPP3CA/PPP3CB/PPP3R1 --- CALML6 group
* PPP3CA/PPP3CB/PPP3R1 -> NFATC1/NFATC2/NFATC3; TFEB/109317783 [TFEB] (dephosphorylation)
* CAMK1D group (CAMK1D, CAMK1G, CAMK2D, CAMK2A, CAMK2G, CAMK4, 109312309 [CAMK4]) --- CALML6 group
* EGF group (EGF, PDGFA, PDGFB, PDGFC, PDGFD, FGF1, FGF2, FGF10, FGF3, FGF4, FGF20, FGF7, FGF5, FGF6, FGF18, FGF17, FGF8, FGF22, FGF9, FGF16, FGF19, FGF21, FGF23, VEGFA, VEGFC, VEGFD, NGF, HGF, MST1, GDNF, 109308197 [GDNF]) -> EGFR group (EGFR, ERBB2, ERBB4, PDGFRA, PDGFRB, FGFR1, FGFR2, FGFR3, FGFR4, FLT1, FLT4, KDR, NTRK1, NTRK2, NTRK3, MET, MST1R, RET, 109313679 [FLT1])
* EGFR group -> PLCG1/PLCG2/109322589 [PLCG1]
* PLCG1/PLCG2/109322589 [PLCG1] is linked to ITPR1/ITPR2/ITPR3 via D-myo-Inositol 1,4,5-trisphosphate
* PLCG1/PLCG2/109322589 [PLCG1] is linked to PRKCB via Diacylglycerol
* F2R group (F2R, BDKRB1, BDKRB2, CHRM2, CHRM3, ADRA1A, ADRA1B, ADRA1D, HRH1, HTR2B, HTR2C, AGTR1, GRPR, CCKAR, CXCR4, EDNRA, EDNRB, NTSR1, TACR2, AVPR1A, AVPR1B, OXTR, PTGER3, PTGFR, TBXA2R, PTAFR, TRHR, CYSLTR1, CYSLTR2, GRM1, GRM5, 109313650 [EDNRB], 109317352 [TACR1], 109310369 [TRHR], 109313151 [TRHR]) -> GNAQ group (GNAQ, GNA11, GNA14, GNA15)
* GNAQ group -> PLCB2/PLCB1/PLCB4
* PLCB2/PLCB1/PLCB4 is linked to ITPR1/ITPR2/ITPR3 via D-myo-Inositol 1,4,5-trisphosphate
* PLCB2/PLCB1/PLCB4 is linked to PRKCB via Diacylglycerol
* IGLL5 -> PLCG1/PLCG2/109322589 [PLCG1]
* PLCE1 is linked to ITPR1/ITPR2/ITPR3 via D-myo-Inositol 1,4,5-trisphosphate
* PLCE1 is linked to PRKCB via Diacylglycerol
* PLCE1 is linked to 3',5'-Cyclic AMP (relation type not given)
* PLCZ1 is linked to ITPR1/ITPR2/ITPR3 via D-myo-Inositol 1,4,5-trisphosphate
* PLCZ1 is linked to PRKCB via Diacylglycerol
* CASQ2 --- the complex of TRDN/109312156 [TRDN] + ASPH + RYR2/RYR3
* PTK2B is linked to Calcium cation (relation type not given)
* CD38 is linked to RYR2/RYR3 via Cyclic ADP-ribose
* CD38 is linked to ATP and NADH (relation type not given)
* CD38 is linked to TPCN1/TPCN2 via Nicotinic acid adenine dinucleotide phosphate
* TPCN1/TPCN2 is linked to Calcium cation (relation type not given)
* SPHK1 is linked to Sphingosine 1-phosphate (relation type not given)
* 1-Phosphatidyl-1D-myo-inositol 3,5-bisphosphate is linked to TPCN1/TPCN2 and MCOLN2/MCOLN3 (relation type not given)
* MCOLN2/MCOLN3 is linked to Calcium cation (relation type not given)
* ITPKA/ITPKB is linked to Calcium cation (relation type not given)

Genes
* SLC8A3 (109321505): sodium/calcium exchanger 3 isoform X1 [K05849]
* SLC8A1 (109319456): sodium/calcium exchanger 1 isoform X1 [K05849]
* ATP2B1 (109316875): plasma membrane calcium-transporting ATPase 1 isoform X1 [K05850; EC 7.2.2.10]
* ATP2B4 (109317759): plasma membrane calcium-transporting ATPase 4 isoform X1 [K05850; EC 7.2.2.10]
* ATP2B2 (109311415): plasma membrane calcium-transporting ATPase 2 isoform X1 [K05850; EC 7.2.2.10]
* CHRM3 (109319951): muscarinic acetylcholine receptor M3 [K04131]
* CHRM5 (109320980): muscarinic acetylcholine receptor M5 [K04133]
* 109314489: adenosine receptor A3-like [K04266]
* ADORA2A (109312838): adenosine receptor A2a [K04266]
* ADORA2B (109317221): adenosine receptor A2b [K04267]
* ADRB1 (109324345): beta-1 adrenergic receptor [K04141]
* ADRB2 (109310004): beta-2 adrenergic receptor [K04142]
* DRD1 (109310029): D(1A) dopamine receptor [K04144]
* DRD5 (109321815): D(1B) dopamine receptor [K05840]
* 109323851: D(1)-like dopamine receptor [K05840]
* 109324566: D(1) dopamine receptor-like [K05840]
* 109322171: octopamine receptor-like isoform X1 [K04150]
* HRH2 (109310227): histamine H2 receptor [K04150]
* HTR4 (109309989): 5-hydroxytryptamine receptor 4 [K04160]
* HTR5A (109324549): 5-hydroxytryptamine receptor 5A [K04161]
* HTR6 (109314365): 5-hydroxytryptamine receptor 6 [K04162]
* 109322378: 5-hydroxytryptamine receptor 7-like [K04163]
* HTR7 (109324278): 5-hydroxytryptamine receptor 7 isoform X1 [K04163]
* GNAS (109318799): guanine nucleotide-binding protein G(s) subunit alpha [K04632]
* GNAL (109317242): guanine nucleotide-binding protein G(olf) subunit alpha [K04633]
* ADCY1 (109310610): adenylate cyclase type 1 [K08041; EC 4.6.1.1]
* ADCY2 (109314286): adenylate cyclase type 2 isoform X1 [K08042; EC 4.6.1.1]
* ADCY3 (109311539): adenylate cyclase type 3 [K08043; EC 4.6.1.1]
* ADCY7 (109310532): adenylate cyclase type 7 isoform X1 [K08047; EC 4.6.1.1]
* ADCY8 (109322048): adenylate cyclase type 8 [K08048; EC 4.6.1.1]
* ADCY9 (109313447): adenylate cyclase type 9 [K08049; EC 4.6.1.1]
* PRKACB (109307348): cAMP-dependent protein kinase catalytic subunit beta isoform X1 [K04345; EC 2.7.11.11]
* SLN (109306337): sarcolipin [K22642]
* ATP2A3 (109317028): sarcoplasmic/endoplasmic reticulum calcium ATPase 3 isoform X1 [K05853; EC 7.2.2.10]
* ATP2A2 (109312616): sarcoplasmic/endoplasmic reticulum calcium ATPase 2 isoform X1 [K05853; EC 7.2.2.10]
* HRC (109320818): sarcoplasmic reticulum histidine-rich calcium-binding protein isoform X1 [K23450]
* STIM1 (109306871): stromal interaction molecule 1 isoform X1 [K16059]
* STIM2 (109321822): stromal interaction molecule 2 [K18196]
* ORAI1 (109312628): calcium release-activated calcium channel protein 1 [K16056]
* ORAI2 (109317007): protein orai-2 isoform X1 [K16057]
* CACNA1C (109316457): voltage-dependent L-type calcium channel subunit alpha-1C isoform X1 [K04850]
* CACNA1D (109311400): voltage-dependent L-type calcium channel subunit alpha-1D [K04851]
* CACNA1S (109317585): voltage-dependent L-type calcium channel subunit alpha-1S [K04857]
* CACNA1B (109313839): voltage-dependent N-type calcium channel subunit alpha-1B isoform X1 [K04849]
* CACNA1E (109307187): voltage-dependent R-type calcium channel subunit alpha-1E isoform X1 [K04852]
* CACNA1G (109315022): voltage-dependent T-type calcium channel subunit alpha-1G [K04854]
* CACNA1H (109314804): voltage-dependent T-type calcium channel subunit alpha-1H [K04855]
* 109315945: voltage-dependent T-type calcium channel subunit alpha-1I-like [K04856]
* CHRNA7 (109308756): CHRNA7-FAM7A fusion protein [K04809]
* 109323690: neuronal acetylcholine receptor subunit alpha-7-like isoform X1 [K04809]
* GRIN1 (109313823): glutamate receptor ionotropic, NMDA 1 isoform X1 [K05208]
* GRIN2A (109313494): glutamate receptor ionotropic, NMDA 2A [K05209]
* GRIN2B (109315953): glutamate receptor ionotropic, NMDA 2B [K05210]
* GRIN2C (109315043): glutamate receptor ionotropic, NMDA 2C [K05211]
* GRIN3A (109323274): glutamate receptor ionotropic, NMDA 3A [K05213]
* GRIN3B (109312395): glutamate receptor ionotropic, NMDA 3B [K05214]
* P2RX3 (109318120): P2X purinoceptor 3 [K05217]
* P2RX4 (109312622): P2X purinoceptor 4 isoform X1 [K05218]
* P2RX5 (109317209): P2X purinoceptor 5 isoform X1 [K05219]
* P2RX7 (109312623): P2X purinoceptor 7 [K05220]
* RYR2 (109319952): ryanodine receptor 2 [K04962]
* RYR3 (109321255): ryanodine receptor 3 [K04963]
* TRDN (109312158): triadin [K23449]
* 109312156: triadin-like [K23449]
* CASQ2 (109319245): calsequestrin-2 [K23445]
* ASPH (109315466): aspartyl/asparaginyl beta-hydroxylase [K00476; EC 1.14.11.16]
* CYSLTR1 (109310904): cysteinyl leukotriene receptor 1 [K04322]
* CYSLTR2 (109306526): cysteinyl leukotriene receptor 2 [K04323]
* CHRM2 (109316512): muscarinic acetylcholine receptor M2 [K04130]
* ADRA1A (109324538): alpha-1A adrenergic receptor [K04135]
* ADRA1B (109309987): alpha-1B adrenergic receptor [K04136]
* ADRA1D (109322358): alpha-1D adrenergic receptor [K04137]
* AGTR1 (109308574): type-1 angiotensin II receptor [K04166]
* EDNRA (109309654): endothelin-1 receptor [K04197]
* EDNRB (109306426): endothelin B receptor [K04198]
* 109313650: endothelin B receptor-like [K04198]
* F2R (109308017): proteinase-activated receptor 1 [K03914]
* GRM1 (109319121): metabotropic glutamate receptor 1 [K04603]
* GRM5 (109306794): metabotropic glutamate receptor 5 isoform X1 [K04604]
* GRPR (109306025): gastrin-releasing peptide receptor [K04169]
* HRH1 (109311412): histamine H1 receptor [K04149]
* HTR2B (109308526): 5-hydroxytryptamine receptor 2B [K04157]
* HTR2C (109310978): 5-hydroxytryptamine receptor 2C isoform X1 [K04157]
* NTSR1 (109318713): neurotensin receptor type 1 [K04211]
* OXTR (109311142): oxytocin receptor [K04229]
* AVPR1A (109315979): vasopressin V1a receptor [K04226]
* AVPR1B (109317721): vasopressin V1b receptor [K04227]
* PTAFR (109318675): platelet-activating factor receptor [K04279]
* PTGER3 (109307025): prostaglandin E2 receptor EP3 subtype [K04260]
* PTGFR (109307357): prostaglandin F2-alpha receptor [K04262]
* BDKRB1 (109320977): B1 bradykinin receptor isoform X1 [K03915]
* BDKRB2 (109321730): B2 bradykinin receptor [K03916]
* 109317352: substance-P receptor-like [K04222]
* TACR2 (109312551): LOW QUALITY PROTEIN: substance-K receptor [K04223]
* TBXA2R (109320483): thromboxane A2 receptor [K04264]
* TRHR (109321325): thyrotropin-releasing hormone receptor isoform X1 [K04282]
* 109310369: thyrotropin-releasing hormone receptor-like [K04282]
* 109313151: thyrotropin-releasing hormone receptor-like [K04282]
* CCKAR (109322416): cholecystokinin receptor type A [K04194]
* CXCR4 (109323157): C-X-C chemokine receptor type 4 [K04189]
* GNAQ (109323495): guanine nucleotide-binding protein G(q) subunit alpha [K04634]
* GNA11 (109320468): guanine nucleotide-binding protein subunit alpha-11 [K04635]
* GNA14 (109323677): guanine nucleotide-binding protein subunit alpha-14 [K04636]
* GNA15 (109320534): guanine nucleotide-binding protein subunit alpha-15 [K04637]
* EGF (109309386): pro-epidermal growth factor isoform X1 [K04357]
* PDGFA (109314821): platelet-derived growth factor subunit A [K04359]
* PDGFB (109316689): platelet-derived growth factor subunit B [K17386]
* PDGFC (109309700): platelet-derived growth factor C [K05450]
* PDGFD (109305540): platelet-derived growth factor D [K05450]
* FGF1 (109310053): fibroblast growth factor 1 isoform X1 [K18496]
* FGF2 (109309334): fibroblast growth factor 2 [K18497]
* FGF10 (109307884): fibroblast growth factor 10 [K04358]
* FGF3 (109321606): fibroblast growth factor 3 [K04358]
* FGF4 (109321630): fibroblast growth factor 4 isoform X1 [K04358]
* FGF20 (109321893): fibroblast growth factor 20 [K04358]
* FGF7 (109309047): fibroblast growth factor 7 [K04358]
* FGF5 (109309314): fibroblast growth factor 5 [K04358]
* FGF6 (109316042): fibroblast growth factor 6 [K04358]
* FGF18 (109309941): fibroblast growth factor 18 [K04358]
* FGF17 (109317431): fibroblast growth factor 17 isoform X1 [K04358]
* FGF8 (109323829): fibroblast growth factor 8 [K04358]
* FGF22 (109312390): fibroblast growth factor 22 [K04358]
* FGF9 (109306671): fibroblast growth factor 9 [K04358]
* FGF16 (109313694): fibroblast growth factor 16 [K04358]
* FGF19 (109321645): fibroblast growth factor 19 [K22603]
* FGF21 (109320829): fibroblast growth factor 21 [K22429]
* FGF23 (109316272): fibroblast growth factor 23 [K22428]
* VEGFA (109319861): vascular endothelial growth factor A isoform X1 [K05448]
* VEGFC (109309769): vascular endothelial growth factor C isoform X1 [K05449]
* VEGFD (109306032): vascular endothelial growth factor D isoform X1 [K05449]
* NGF (109317843): beta-nerve growth factor [K02582]
* HGF (109315770): hepatocyte growth factor isoform X1 [K05460]
* MST1 (109318325): hepatocyte growth factor-like protein [K23441]
* GDNF (109307847): glial cell line-derived neurotrophic factor [K05452]
* 109308197: glial cell line-derived neurotrophic factor-like [K05452]
* EGFR (109312928): epidermal growth factor receptor [K04361; EC 2.7.10.1]
* ERBB2 (109320284): receptor tyrosine-protein kinase erbB-2 isoform X1 [K05083; EC 2.7.10.1]
* ERBB4 (109322736): receptor tyrosine-protein kinase erbB-4 isoform X1 [K05085; EC 2.7.10.1]
* PDGFRA (109322084): platelet-derived growth factor receptor alpha [K04363; EC 2.7.10.1]
* PDGFRB (109310161): platelet-derived growth factor receptor beta [K05089; EC 2.7.10.1]
* FGFR1 (109317416): fibroblast growth factor receptor 1 isoform X1 [K04362; EC 2.7.10.1]
* FGFR2 (109323987): fibroblast growth factor receptor 2 isoform X1 [K05093; EC 2.7.10.1]
* FGFR3 (109322182): fibroblast growth factor receptor 3 isoform X1 [K05094; EC 2.7.10.1]
* FGFR4 (109309880): fibroblast growth factor receptor 4 [K05095; EC 2.7.10.1]
* FLT1 (109305529): vascular endothelial growth factor receptor 1 [K05096; EC 2.7.10.1]
* 109313679: vascular endothelial growth factor receptor kdr-like isoform X1 [K05096; EC 2.7.10.1]
* FLT4 (109310155): vascular endothelial growth factor receptor 3 [K05097; EC 2.7.10.1]
* KDR (109322249): vascular endothelial growth factor receptor 2 [K05098; EC 2.7.10.1]
* NTRK1 (109324023): high affinity nerve growth factor receptor isoform X1 [K03176; EC 2.7.10.1]
* NTRK2 (109323426): BDNF/NT-3 growth factors receptor isoform X1 [K04360; EC 2.7.10.1]
* NTRK3 (109309128): NT-3 growth factor receptor isoform X1 [K05101; EC 2.7.10.1]
* MET (109315620): hepatocyte growth factor receptor [K05099; EC 2.7.10.1]
* MST1R (109318332): macrophage-stimulating protein receptor isoform X1 [K05100; EC 2.7.10.1]
* RET (109324217): proto-oncogene tyrosine-protein kinase receptor Ret [K05126; EC 2.7.10.1]
* IGLL5 (109319011): immunoglobulin lambda-like polypeptide 5 [K10785]
* PLCD3 (109322437): 1-phosphatidylinositol 4,5-bisphosphate phosphodiesterase delta-3 [K05857; EC 3.1.4.11]
* PLCD1 (109306572): 1-phosphatidylinositol 4,5-bisphosphate phosphodiesterase delta-1 isoform X1 [K05857; EC 3.1.4.11]
* PLCB2 (109321494): 1-phosphatidylinositol 4,5-bisphosphate phosphodiesterase beta-2 [K05858; EC 3.1.4.11]
* PLCB1 (109319490): 1-phosphatidylinositol 4,5-bisphosphate phosphodiesterase beta-1 isoform X1 [K05858; EC 3.1.4.11]
* PLCB4 (109319491): 1-phosphatidylinositol 4,5-bisphosphate phosphodiesterase beta-4 isoform X1 [K05858; EC 3.1.4.11]
* 109322589: 1-phosphatidylinositol 4,5-bisphosphate phosphodiesterase gamma-1-like [K01116; EC 3.1.4.11]
* PLCG1 (109313182): 1-phosphatidylinositol 4,5-bisphosphate phosphodiesterase gamma-1 isoform X1 [K01116; EC 3.1.4.11]
* PLCG2 (109310651): 1-phosphatidylinositol 4,5-bisphosphate phosphodiesterase gamma-2 [K05859; EC 3.1.4.11]
* PLCE1 (109324175): 1-phosphatidylinositol 4,5-bisphosphate phosphodiesterase epsilon-1 [K05860; EC 3.1.4.11]
* PLCZ1 (109316417): LOW QUALITY PROTEIN: 1-phosphatidylinositol 4,5-bisphosphate phosphodiesterase zeta-1 [K05861; EC 3.1.4.11]
* ITPR1 (109311155): inositol 1,4,5-trisphosphate receptor type 1 isoform X1 [K04958]
* ITPR2 (109316376): inositol 1,4,5-trisphosphate receptor type 2 [K04959]
* ITPR3 (109317804): inositol 1,4,5-trisphosphate receptor type 3 [K04960]
* CD38 (109322366): ADP-ribosyl cyclase/cyclic ADP-ribose hydrolase 1 [K01242; EC 3.2.2.6, 2.4.99.20]
* TPCN1 (109313024): two pore calcium channel protein 1 [K16896]
* TPCN2 (109321101): two pore calcium channel protein 2 [K14077]
* MCOLN2 (109307336): mucolipin-2 isoform X1 [K04993]
* MCOLN3 (109307334): mucolipin-3 isoform X1 [K04994]
* SPHK1 (109315104): sphingosine kinase 1 isoform X1 [K04718; EC 2.7.1.91]
* MCU (109312561): calcium uniporter protein, mitochondrial [K20858]
* VDAC1 (109310087): voltage-dependent anion-selective channel protein 1 [K05862]
* VDAC2 (109324118): voltage-dependent anion-selective channel protein 2 [K15040]
* VDAC3 (109317387): voltage-dependent anion-selective channel protein 3 isoform X1 [K15041]
* SLC25A31 (109309543): ADP/ATP translocase 4 [K05863]
* 109309797: ADP/ATP translocase 1 [K05863]
* SLC25A6 (109306131): ADP/ATP translocase 3 [K05863]
* SLC25A5 (109313593): ADP/ATP translocase 2 [K05863]
* PPIF (109324246): peptidyl-prolyl cis-trans isomerase F, mitochondrial [K09565; EC 5.2.1.8]
* TNNC1 (109318269): troponin C, slow skeletal and cardiac muscles [K05865]
* TNNC2 (109313119): troponin C, skeletal muscle [K12042]
* CALML6 (109314540): calmodulin-like protein 6 isoform X1 [K02183]
* CALM1 (109321679): calmodulin isoform X1 [K02183]
* CALML4 (109309209): calmodulin-like protein 4 isoform X1 [K02183]
* 109315848: calmodulin, striated muscle [K02183]
* CALM2 (109319631): calmodulin [K02183]
* PHKG1 (109317058): phosphorylase b kinase gamma catalytic chain, skeletal muscle/heart isoform [K00871; EC 2.7.11.19]
* PHKB (109310550): phosphorylase b kinase regulatory subunit beta isoform X1 [K07190]
* PHKA2 (109306002): phosphorylase b kinase regulatory subunit alpha, liver isoform isoform X1 [K07190]
* MYLK4 (109314959): myosin light chain kinase family member 4 isoform X1 [K00907; EC 2.7.11.18]
* MYLK (109322804): myosin light chain kinase, smooth muscle isoform X1 [K00907; EC 2.7.11.18]
* MYLK3 (109310558): LOW QUALITY PROTEIN: myosin light chain kinase 3 [K00907; EC 2.7.11.18]
* MYLK2 (109313073): myosin light chain kinase 2, skeletal/cardiac muscle [K00907; EC 2.7.11.18]
* CAMK1D (109315803): calcium/calmodulin-dependent protein kinase type 1D [K08794; EC 2.7.11.17]
* CAMK1G (109317900): calcium/calmodulin-dependent protein kinase type 1G isoform X1 [K08794; EC 2.7.11.17]
* CAMK2D (109309367): calcium/calmodulin-dependent protein kinase type II subunit delta isoform X1 [K04515; EC 2.7.11.17]
* CAMK2A (109310164): calcium/calmodulin-dependent protein kinase type II subunit alpha isoform X1 [K04515; EC 2.7.11.17]
* CAMK2G (109323865): calcium/calmodulin-dependent protein kinase type II subunit gamma [K04515; EC 2.7.11.17]
* CAMK4 (109308169): calcium/calmodulin-dependent protein kinase type IV [K05869; EC 2.7.11.17]
* 109312309: calcium/calmodulin-dependent protein kinase type IV-like isoform X1 [K05869; EC 2.7.11.17]
* PPP3CA (109321863): serine/threonine-protein phosphatase 2B catalytic subunit alpha isoform [K04348; EC 3.1.3.16]
* PPP3CB (109323969): serine/threonine-protein phosphatase 2B catalytic subunit beta isoform isoform X1 [K04348; EC 3.1.3.16]
* PPP3R1 (109319524): calcineurin subunit B type 1 [K06268]
* TFEB (109317782): transcription factor EB [K15590]
* 109317783: transcription factor EB-like [K15590]
* NFATC1 (109316541): nuclear factor of activated T-cells, cytoplasmic 1 isoform X1 [K04446]
* NFATC2 (109318756): nuclear factor of activated T-cells, cytoplasmic 2 isoform X1 [K17332]
* NFATC3 (109310333): nuclear factor of activated T-cells, cytoplasmic 3 [K17333]
* NOS1 (109312966): nitric oxide synthase, brain isoform X1 [K13240; EC 1.14.13.39]
* NOS2 (109317113): nitric oxide synthase, inducible [K13241; EC 1.14.13.39]
* PDE1A (109322953): calcium/calmodulin-dependent 3',5'-cyclic nucleotide phosphodiesterase 1A isoform X1 [K13755; EC 3.1.4.17]
* PDE1B (109324483): calcium/calmodulin-dependent 3',5'-cyclic nucleotide phosphodiesterase 1B [K13755; EC 3.1.4.17]
* PDE1C (109312247): calcium/calmodulin-dependent 3',5'-cyclic nucleotide phosphodiesterase 1C isoform X1 [K13755; EC 3.1.4.17]
* PTK2B (109311565): protein-tyrosine kinase 2-beta isoform X1 [K05871; EC 2.7.10.2]
* ITPKA (109320788): inositol-trisphosphate 3-kinase A [K00911; EC 2.7.1.127]
* ITPKB (109319070): inositol-trisphosphate 3-kinase B [K00911; EC 2.7.1.127]
* PRKCB (109314792): protein kinase C beta type [K19662; EC 2.7.11.13]
